A KEGG organism pathway
Organism: Georgenia sp. TF02-10 (Prokaryotes > Bacteria > Actinomycetota > Georgenia)
Derived from the reference map by orthology, which does not show that the pathway is active here.
Only part of this genome's gene assignments is listed here.

## Genes
  secA (MF406_06210): preprotein translocase subunit SecA [K03070; EC 7.4.2.8]
  secE (MF406_15925): preprotein translocase subunit SecE [K03073]
  secF (MF406_09570): preprotein translocase subunit SecF [K03074]
  secG (MF406_08380): preprotein translocase subunit SecG [K03075]
  secY (MF406_15730): preprotein translocase subunit SecY [K03076]
  ffh (MF406_06570): signal recognition particle subunit SRP54 [K03106; EC 3.6.5.4]
  ftsY (MF406_06555): fused signal recognition particle receptor [K03110]
  tatA (MF406_09090): sec-independent protein translocase protein TatA [K03116]
  tatC (MF406_09085): sec-independent protein translocase protein TatC [K03118]
  yidC (MF406_01320): YidC/Oxa1 family membrane protein insertase [K03217]

This pathway is Bacterial secretion system - Georgenia sp. TF02-10.
KEGG pathway gew03070
Class: Environmental Information Processing > Membrane transport
